Organism: Pseudoduganella lutea. Proteins placed by automatic annotation (unreviewed entries).

Sub-pathway: L-serine from 3-phospho-D-glycerate
Step 2 of 3: phosphoserine transaminase (EC 2.6.1.52). Genes: serC (EWM63_06205, A0A4V0Z390)
  O-phospho-L-serine + 2-oxoglutarate = 3-phosphooxypyruvate + L-glutamate [RHEA:14329]
  4-(phosphooxy)-L-threonine + 2-oxoglutarate = (R)-3-hydroxy-2-oxo-4-phosphooxybutanoate + L-glutamate [RHEA:16573]
Step 3 of 3: phosphoserine phosphatase (EC 3.1.3.3). Genes: serB (EWM63_29735, A0A4P6L563)
  O-phospho-D-serine + H2O = D-serine + phosphate [RHEA:24873]
  O-phospho-L-serine + H2O = L-serine + phosphate [RHEA:21208]

Pathway: L-serine biosynthesis (amino-acid biosynthesis) in Pseudoduganella lutea.
